# Folate transport and metabolism - Methylophilus medardicus
KEGG pathway mmec04981
Organism: Methylophilus medardicus (Prokaryotes > Bacteria > Betaproteobacteria > Methylophilus)
The steps and any description are KEGG's general ones. This genome's genes are matched to them by orthology.
Only part of this genome's gene assignments is listed here.
Class: Organismal Systems > Digestive system

Genes
* metH (FIU01_00815): 5-methyltetrahydrofolate--homocysteine methyltransferase [K00548; EC 2.1.1.13]
